microRNA family: miR-342 (seed CUCACAC)
Species: Canis lupus familiaris
Database: TargetScanHuman 8.0
Description: Members: cfa-miR-342 UCUCACACAGAAAUCGCACCCGU
Method: default predictions from seed matches in 3' UTRs; a lower score predicts stronger repression; sites lie in this species' sequence aligned to the human 3' UTR, and genes are matched by the human symbol

Cumulative weighted context++ score -0.4 or lower (13):
C10orf35, CD200R1L, COLGALT2, DTNBP1, EDA, EPC1, ETS1, FAM53C, GOSR1, ID4, MRFAP1, NDUFA11, OSER1

Score from -0.4 to -0.2 (61):
- KLF16 (KLF transcription factor 16)
- UBE2G1 (ubiquitin conjugating enzyme E2 G1)
- AFP (alpha fetoprotein)
- YPEL1 (yippee like 1)
- CTBP2 (C-terminal binding protein 2)
- PIK3IP1 (phosphoinositide-3-kinase interacting protein 1)
- TASOR (transcription activation suppressor)
- PYGB (glycogen phosphorylase B)
- DNAJB14 (DnaJ heat shock protein family (Hsp40) member B14)
- BCL2L1 (BCL2 like 1)
- RASSF4 (Ras association domain family member 4)
- RASAL2 (RAS protein activator like 2)
- NRF1 (nuclear respiratory factor 1)
- NRXN3 (neurexin 3)
- PDRG1 (p53 and DNA damage regulated 1)
- RASSF1 (Ras association domain family member 1)
- ARFGAP2 (ADP ribosylation factor GTPase activating protein 2)
- ZIC4 (Zic family member 4)
- SOX30 (SRY-box transcription factor 30)
- FUT8 (fucosyltransferase 8)
- NBEA (neurobeachin)
- SLC30A6 (solute carrier family 30 member 6)
- INHBA (inhibin subunit beta A)
- PDGFRA (platelet derived growth factor receptor alpha)
- C19orf25
- LRP8 (LDL receptor related protein 8)
- NEURL1B (neuralized E3 ubiquitin protein ligase 1B)
- UBE2D2 (ubiquitin conjugating enzyme E2 D2)
- PKDCC (protein kinase domain containing, cytoplasmic)
- KCNH6 (potassium voltage-gated channel subfamily H member 6)
- TIPE3 (TNF alpha induced protein 8 like 3)
- AP2M1 (adaptor related protein complex 2 subunit mu 1)
- ATOSB (atos homolog B)
- PGRMC2 (progesterone receptor membrane component 2)
- EP300 (E1A binding protein p300)
- GID8 (GID complex subunit 8 homolog)
- UQCC1 (ubiquinol-cytochrome c reductase complex assembly factor 1)
- WT1 (WT1 transcription factor)
- FRMD3 (FERM domain containing 3)
- NCOA7 (nuclear receptor coactivator 7)
- KCNA4 (potassium voltage-gated channel subfamily A member 4)
- DOLPP1 (dolichyldiphosphatase 1)
- VAX2 (ventral anterior homeobox 2)
- MTDH (metadherin)
- HMGCR (3-hydroxy-3-methylglutaryl-CoA reductase)
- PLCL1 (phospholipase C like 1 (inactive))
- DDX50 (DExD-box helicase 50)
- GINS1 (GINS complex subunit 1)
- TRMT6 (tRNA methyltransferase 6 non-catalytic subunit)
- AKIRIN1 (akirin 1)
- RMND5A (required for meiotic nuclear division 5 homolog A)
- KIRREL3 (kirre like nephrin family adhesion molecule 3)
- GPCPD1 (glycerophosphocholine phosphodiesterase 1)
- SAMD7 (sterile alpha motif domain containing 7)
- DUSP10 (dual specificity phosphatase 10)
- CA12 (carbonic anhydrase 12)
- SLC41A2 (solute carrier family 41 member 2)
- KDM6B (lysine demethylase 6B)
- DUSP16 (dual specificity phosphatase 16)
- MRM1 (mitochondrial rRNA methyltransferase 1)
- CAMK2N1 (calcium/calmodulin dependent protein kinase II inhibitor 1)

Score weaker than -0.2, or not scored (220):
ABI2, ABRAXAS2, ADGRG2, AGFG1, AKT2, ANKRD17, ANKRD52, APBB2, ARHGAP19-SLIT1, ARHGAP44, ARHGEF4, ATXN1L, BEND4, BHLHE41, BMP2K, BMPR2, BNIP2, BSN, BTBD7, BTN2A2, C12orf68, C2orf43, C3orf18, CACNA1C, CAMKK2,
CBX5, CCDC171, CCDC74A, CCNT2, CD180, CDYL2, CEBPG, CELF1, CFL2, CHRM3, CLEC7A, CPSF7, CSF1, CSK, CUX2, CXorf23, CYP26B1, DCX, DDX3X, DGCR2, DLGAP4, DNAJC6, DNAL1, DNM3, DSCAM,
DUSP6, DYRK2, EDC3, EDNRA, EEA1, EHF, EPM2AIP1, EPN2, ERBB2, FAF1, FAHD2A, FAM222A, FAR1, FBXL3, FBXO32, FGF10, FIGN, FLNC, FOSB, FOSL2, FRA10AC1, FRMD4A, FXYD3, FZD5, G3BP1,
GAL3ST4, GFRA1, GLG1, GLIS2, GMEB1, GP5, GPC4, GRIN1, GRIN2D, GSPT1, HARS1, HDDC2, HECTD3, HOXD9, HSD17B8, HYCC2, IFFO2, INO80, INO80D, IPO5, ITGB8, JCAD, KCMF1, KCNE4, KDM2A,
KDR, KLF13, KLF7, KLHL18, KLHL24, KMT2A, KMT2D, KNTC1, KPNA4, KPNA6, LMX1A, LOC100855640, LOC100855887, LOC612555, LRRC34, LRRC4, LSAMP, LYN, MBNL3, MDM4, MED13, METTL8, MINK1, MMS19, MORC2,
MSI1, MYORG, NDEL1, NEO1, NFAM1, NKAP, NPEPPS, NRIP3, NSD1, NUCKS1, NUP42, OTUD4, P2RX6, P4HA2, PAK1, PAX5, PAX7, PCDH17, PCIF1, PDE4D, PDLIM2, PLAA, PLEKHH2, PLEKHM3, POLH,
POLR3D, POU3F1, PPFIA4, PPP1R10, PPP2R5E, PRKAA2, PRMT6, PSME3IP1, RAB3C, RAP2B, RASA1, RFX3, RGP1, RNF217, RP11-644F5.10, RPRD1A, RPS6KA1, RRM1, RSBN1, SAMD4A, SEC31B, SESTD1, SETD7, SGMS2, SH2B1,
SH2D4B, SLC39A13, SNAP25, SNCB, SORL1, SOX6, SPRED3, STAT5B, STEAP3, SUV420H1, SV2A, SYDE1, SYNE4, SYNPO2L, TACC1, TANC2, TBC1D1, TBX18, TCF12, TFDP2, TGOLN2, TMEM179, TNPO3, TRIM66, TRMT2A,
TTBK2, UBN1, USP13, VKORC1L1, VPS4A, WBP1L, WDR37, WDR5B, WDR77, YIPF2, ZBTB26, ZBTB4, ZDHHC9, ZFP69B, ZFR, ZNF280C, ZNF394, ZNF652, ZNRF3, ZZZ3
